Organism: Variibacter gotjawalensis. Proteins placed by automatic annotation (unreviewed entries).

Sub-pathway: protoheme from protoporphyrin-IX
Step 1 of 1: protoporphyrin ferrochelatase (EC 4.98.1.1); coproporphyrin ferrochelatase (EC 4.99.1.9). Genes: hemH (GJW-30_1_02506, A0A0S3PVN5)
  heme b + 2 H(+) = protoporphyrin IX + Fe(2+) [RHEA:22584]
  Fe-coproporphyrin III + 2 H(+) = coproporphyrin III + Fe(2+) [RHEA:49572]

Pathway: protoheme biosynthesis (porphyrin-containing compound metabolism) in Variibacter gotjawalensis.
